Organism: Afipia felis. Proteins placed by automatic annotation (unreviewed entries).

Member: UDP-N-acetylglucosamine diphosphorylase (EC 2.7.7.23); glucosamine-1-phosphate N-acetyltransferase (EC 2.3.1.157). Genes: glmU_1 (BN961_01424, A0A090MKR6)
  N-acetyl-alpha-D-glucosamine 1-phosphate + UTP + H(+) = UDP-N-acetyl-alpha-D-glucosamine + diphosphate [RHEA:13509]
  alpha-D-glucosamine 1-phosphate + acetyl-CoA = N-acetyl-alpha-D-glucosamine 1-phosphate + CoA + H(+) [RHEA:13725]
Member: UDP-3-O-(3-hydroxymyristoyl)glucosamine N-acyltransferase (EC 2.3.1.191). Genes: lpxD (BN961_01300, A0A090MQM2)
  a UDP-3-O-[(3R)-3-hydroxyacyl]-alpha-D-glucosamine + a (3R)-hydroxyacyl-[ACP] = a UDP-2-N,3-O-bis[(3R)-3-hydroxyacyl]-alpha-D-glucosamine + holo-[ACP] + H(+) [RHEA:53836]

Pathway: LPS lipid A biosynthesis (bacterial outer membrane biogenesis) in Afipia felis.
